One subsystem of phaeogem Undaria pinnatifida, a genome-scale metabolic model of Undaria pinnatifida: 5 reactions and 47 genes.

1. 3-hydroxy-2-methylpropanoyl-CoA hydrolase
   (S)-3-hydroxy-isobutanoyl-CoA + H2O -> (S)-3-hydroxy-isobutanoate + H+ + CoA  (cytosol)
   Genes: (UNPIN0226CG0120) or (UNPIN0114CG0240) or (UNPIN0489CG0180) or (UNPIN0820CG0050) or (UNPIN0373CG0020) or (UNPIN0126CG0180) or (UNPIN0213CG0230) or (UNPIN0077CG0090)

2. 3-HYDROXYISOBUTYRATE-DEHYDROGENASE-RXN
   (S)-3-hydroxy-isobutanoate + NAD+ -> H+ + NADH + (S)-methylmalonate-semialdehyde  (cytosol)
   Genes: (UNPIN0085CG0110) or (UNPIN0082CG0230) or (UNPIN0441CG0140) or (UNPIN1017CG0050) or (UNPIN0114CG0200) or (UNPIN0006CG0280)

3. RXN-11213
   H2O + (S)-methylmalonate-semialdehyde + CoA + NAD+ -> hydrogencarbonate + NADH + H+ + propanoyl-CoA  (cytosol)
   Genes: (UNPIN0301CG0030) or (UNPIN0745CG0040 and UNPIN0745CG0030) or (UNPIN1857CG0010) or (UNPIN0745CG0040) or (UNPIN0745CG0030) or (UNPIN1636CG0020 and UNPIN0549CG0120 and UNPIN0247CG0070 and UNPIN0198CG0010 and UNPIN3364CG0010 and UNPIN0181CG0170 and UNPIN0624CG0010 and UNPIN1637CG0010 and UNPIN1381CG0020 and UNPIN0214CG0240 and UNPIN3087CG0010 and UNPIN1009CG0010 and UNPIN3392CG0010 and UNPIN2409CG0010 and UNPIN1209CG0010 and UNPIN0100CG0250 and UNPIN1609CG0010 and UNPIN1210CG0040 and UNPIN0792CG0020 and UNPIN1365CG0030 and UNPIN0297CG0300 and UNPIN1824CG0010 and UNPIN1167CG0010)

4. L-Valine:2-oxoglutarate aminotransferase
   L-valine + 2-oxoglutarate <-> L-glutamate + 3-methyl-2-oxobutanoate  (cytosol)
   Genes: (UNPIN0010CG0320) or (UNPIN0338CG0040 and UNPIN0764CG0060) or (UNPIN0764CG0060) or (UNPIN0012CG0270) or (UNPIN1595CG0010) or (UNPIN0338CG0040 and UNPIN1595CG0010 and UNPIN0764CG0060)

5. isobutyryl-CoA dehydrogenase
   isobutanoyl-CoA + an oxidized electron-transfer flavoprotein + H+ -> methylacrylyl-CoA + a reduced electron-transfer flavoprotein  (cytosol)
   Genes: UNPIN0963CG0020

Subsystem: L-valine degradation I